Organism: Cadophora malorum. Proteins placed by automatic annotation (unreviewed entries).

Member: 2-methoxy-6-polyprenyl-1,4-benzoquinol methylase (EC 2.1.1.201). Genes: COQ5 (IFR04_009747, A0A8H7TDZ4)
  a 2-methoxy-6-(all-trans-polyprenyl)benzene-1,4-diol + S-adenosyl-L-methionine = a 5-methoxy-2-methyl-3-(all-trans-polyprenyl)benzene-1,4-diol + S-adenosyl-L-homocysteine + H(+) [RHEA:28286]
Member: 3-demethylubiquinol 3-O-methyltransferase (EC 2.1.1.64); polyprenyldihydroxybenzoate methyltransferase (EC 2.1.1.114). Genes: COQ3 (IFR04_003998, A0A8H7WDU4)
  a 3-demethylubiquinol + S-adenosyl-L-methionine = a ubiquinol + S-adenosyl-L-homocysteine + H(+) [RHEA:44380]
  a 3-demethylubiquinone + S-adenosyl-L-methionine = a ubiquinone + S-adenosyl-L-homocysteine [RHEA:81215]
  a 3,4-dihydroxy-5-(all-trans-polyprenyl)benzoate + S-adenosyl-L-methionine = a 4-hydroxy-3-methoxy-5-(all-trans-polyprenyl)benzoate + S-adenosyl-L-homocysteine + H(+) [RHEA:44452]
Member: 4-hydroxybenzoate polyprenyltransferase (EC 2.5.1.39). Genes: IFR04_000384 (A0A8H8BWK4)
  an all-trans-polyprenyl diphosphate + 4-hydroxybenzoate = a 4-hydroxy-3-(all-trans-polyprenyl)benzoate + diphosphate [RHEA:44504]
Member: 3-demethoxyubiquinol 3-hydroxylase (EC 1.14.99.60). Genes: COQ7 (IFR04_012822, A0A8H7T6U1)
  a 5-methoxy-2-methyl-3-(all-trans-polyprenyl)benzene-1,4-diol + AH2 + O2 = a 3-demethylubiquinol + A + H2O [RHEA:50908]
Member: 4-hydroxy-3-methoxy-5-polyprenylbenzoate decarboxylase (EC 4.1.1.130). Genes: COQ4 (IFR04_003996, A0A8H7WDR5)
  a 4-hydroxy-3-methoxy-5-(all-trans-polyprenyl)benzoate + H(+) = a 2-methoxy-6-(all-trans-polyprenyl)phenol + CO2 [RHEA:81179]
Member: 2-methoxy-6-polyprenylphenol 4-hydroxylase (EC 1.14.15.46); 4-hydroxy-3-polyprenylbenzoate 5-hydroxylase (EC 1.14.15.45). Genes: COQ6 (IFR04_000061, A0A8H7WKM5)
  a 2-methoxy-6-(all-trans-polyprenyl)phenol + 2 reduced [2Fe-2S]-[ferredoxin] + O2 + 2 H(+) = a 2-methoxy-6-(all-trans-polyprenyl)benzene-1,4-diol + 2 oxidized [2Fe-2S]-[ferredoxin] + H2O [RHEA:81183]
  a 4-hydroxy-3-(all-trans-polyprenyl)benzoate + 2 reduced [2Fe-2S]-[ferredoxin] + O2 + 2 H(+) = a 3,4-dihydroxy-5-(all-trans-polyprenyl)benzoate + 2 oxidized [2Fe-2S]-[ferredoxin] + H2O [RHEA:81195]
Other members. Genes: IFR04_013483 (A0A8H7W0H2)

Pathway: ubiquinone biosynthesis (cofactor biosynthesis) in Cadophora malorum.
